Purine metabolism - Lactobacillus intestinalis
KEGG pathway liq00230
Organism: Lactobacillus intestinalis (Prokaryotes > Bacteria > Bacilli > Lactobacillus)
Genes are placed on KEGG's reference pathway by orthology. The organism may not use every step.
Class: Metabolism > Nucleotide metabolism

Guanine ribonucleotide biosynthesis, IMP => GDP,GTP (module M00050, partly present):
Step 1: IMP => Xanthosine 5'-phosphate. IMP + NAD+ + H2O <=> Xanthosine 5'-phosphate + NADH + H+ (R01130, EC 1.1.1.205). Catalysed by IMP dehydrogenase: KBW87_00915.
Step 2: Xanthosine 5'-phosphate => GMP. ATP + Xanthosine 5'-phosphate + Ammonia <=> AMP + Diphosphate + GMP (R01230, EC 6.3.5.2). Catalysed by GMP synthase (glutamine-hydrolysing): guaA (KBW87_01160). Alternatively: ATP + Xanthosine 5'-phosphate + L-Glutamine + H2O <=> AMP + Diphosphate + GMP + L-Glutamate (R01231, EC 6.3.5.2). Catalysed by GMP synthase (glutamine-hydrolysing): guaA.
Step 3: GMP <=> GDP. ATP + GMP <=> ADP + GDP (R00332, EC 2.7.4.8). Catalysed by guanylate kinase: gmk (KBW87_03260), KBW87_07135.
Step 4: GDP <=> GTP. Reaction R00330. No gene is listed for this step.

Adenine ribonucleotide biosynthesis, IMP => ADP,ATP (module M00049, partly present):
Step 1: IMP => N6-(1,2-Dicarboxyethyl)-AMP. GTP + IMP + L-Aspartate <=> GDP + Orthophosphate + N6-(1,2-Dicarboxyethyl)-AMP (R01135, EC 6.3.4.4). Catalysed by adenylosuccinate synthase: KBW87_07630.
Step 2: N6-(1,2-Dicarboxyethyl)-AMP => AMP. N6-(1,2-Dicarboxyethyl)-AMP <=> Fumarate + AMP (R01083, EC 4.3.2.2). Catalysed by adenylosuccinate lyase: purB (KBW87_07625).
Step 3: AMP <=> ADP. ATP + AMP <=> 2 ADP (R00127, EC 2.7.4.3). Catalysed by adenylate kinase: KBW87_01545.
Step 4: ADP <=> ATP. Reaction R00331. No gene is listed for this step.

Further reactions:
* 1-(5'-Phosphoribosyl)-5-amino-4-(N-succinocarboxamide)-imidazole <=> 1-(5'-Phosphoribosyl)-5-amino-4-imidazolecarboxamide. 1-(5'-Phosphoribosyl)-5-amino-4-(N-succinocarboxamide)-imidazole <=> Fumarate + 1-(5'-Phosphoribosyl)-5-amino-4-imidazolecarboxamide (R04559, EC 4.3.2.2). Catalysed by adenylosuccinate lyase: purB.
* Adenosine => Inosine. Adenosine + H2O <=> Inosine + Ammonia (R01560, EC 3.5.4.4). Catalysed by adenosine deaminase: KBW87_04220.
* D-Ribose 5-phosphate => 5-Phospho-alpha-D-ribose 1-diphosphate. ATP + D-Ribose 5-phosphate <=> AMP + 5-Phospho-alpha-D-ribose 1-diphosphate (R01049, EC 2.7.6.1). Catalysed by ribose-phosphate pyrophosphokinase: KBW87_00605, KBW87_01085.
* 1-(5'-Phosphoribosyl)-5-amino-4-imidazolecarboxamide <=> 5-Amino-4-imidazolecarboxyamide. 1-(5'-Phosphoribosyl)-5-amino-4-imidazolecarboxamide + Diphosphate <=> 5-Amino-4-imidazolecarboxyamide + 5-Phospho-alpha-D-ribose 1-diphosphate (R04378, EC 2.4.2.7). Catalysed by adenine phosphoribosyltransferase: KBW87_03635.
* Hypoxanthine => IMP. IMP + Diphosphate <=> Hypoxanthine + 5-Phospho-alpha-D-ribose 1-diphosphate (R01132, EC 2.4.2.8). Catalysed by hypoxanthine phosphoribosyltransferase: hpt (KBW87_02535), hpt (KBW87_06010).
* dAMP <=> dADP. ATP + dAMP <=> ADP + dADP (R01547, EC 2.7.4.3). Catalysed by adenylate kinase: KBW87_01545.
* Deoxyadenosine => Deoxyinosine. Deoxyadenosine + H2O <=> Deoxyinosine + Ammonia (R02556, EC 3.5.4.4). Catalysed by adenosine deaminase: KBW87_04220.
* AMP <=> Adenine. AMP + Diphosphate <=> Adenine + 5-Phospho-alpha-D-ribose 1-diphosphate (R00190, EC 2.4.2.7). Catalysed by adenine phosphoribosyltransferase: KBW87_03635.
* Xanthine => Xanthosine 5'-phosphate. Xanthosine 5'-phosphate + Diphosphate <=> Xanthine + 5-Phospho-alpha-D-ribose 1-diphosphate (R02142, EC 2.4.2.22, 2.4.2.8). Catalysed by hypoxanthine phosphoribosyltransferase: hpt; xanthine phosphoribosyltransferase: KBW87_01155.
* P1,P4-Bis(5'-adenosyl)tetraphosphate => ADP. P1,P4-Bis(5'-adenosyl)tetraphosphate + H2O <=> 2 ADP (R00125, EC 3.6.1.41). Catalysed by bis(5'-nucleosyl)-tetraphosphatase (symmetrical): yqeK (KBW87_02865).
* ADP => dADP. dADP + Thioredoxin disulfide + H2O <=> Thioredoxin + ADP (R02017, EC 1.17.4.1). Catalysed by ribonucleoside-diphosphate reductase beta chain: KBW87_07160.
* ATP => dATP. dATP + Thioredoxin disulfide + H2O <=> ATP + Thioredoxin (R02014, EC 1.17.4.2). Catalysed by ribonucleoside-triphosphate reductase (thioredoxin): nrdJ (KBW87_09305).
* ATP => dATP. ATP + Formate <=> dATP + CO2 + H2O (R11634, EC 1.1.98.6). Catalysed by ribonucleoside-triphosphate reductase (formate): nrdD (KBW87_00730).
* GMP => IMP. IMP + Ammonia + NADP+ <=> GMP + NADPH + H+ (R01134, EC 1.7.1.7). Catalysed by GMP reductase: KBW87_07635.
* Guanine => GMP. GMP + Diphosphate <=> Guanine + 5-Phospho-alpha-D-ribose 1-diphosphate (R01229, EC 2.4.2.22, 2.4.2.8). Catalysed by hypoxanthine phosphoribosyltransferase: hpt; xanthine phosphoribosyltransferase: KBW87_01155.
* GDP => dGDP. dGDP + Thioredoxin disulfide + H2O <=> GDP + Thioredoxin (R02019, EC 1.17.4.1). Catalysed by ribonucleoside-diphosphate reductase beta chain: KBW87_07160.
* dGTP => dGMP. dGTP + H2O <=> dGMP + Diphosphate (R01855, EC 3.6.1.-). Catalysed by XTP/dITP diphosphohydrolase: KBW87_02260.
* dGMP <=> dGDP. ATP + dGMP <=> ADP + dGDP (R02090, EC 2.7.4.8). Catalysed by guanylate kinase: gmk, KBW87_07135.
* N6-Succino-2-amino-2'-deoxyadenylate => dZMP. N6-Succino-2-amino-2'-deoxyadenylate <=> dZMP + Fumarate (R12851, EC 4.3.2.2). Catalysed by adenylosuccinate lyase: purB.
* dZMP => dZDP. dZMP + ATP <=> dZDP + ADP (R12852, EC 2.7.4.8). Catalysed by guanylate kinase: gmk, KBW87_07135.
* GTP => Guanosine 3'-diphosphate 5'-triphosphate. ATP + GTP <=> AMP + Guanosine 3'-diphosphate 5'-triphosphate (R00429, EC 2.7.6.5). Catalysed by GTP diphosphokinase / guanosine-3',5'-bis(diphosphate) 3'-diphosphatase: KBW87_03855; GTP pyrophosphokinase: KBW87_05820.
* Guanosine 3'-diphosphate 5'-triphosphate <=> Guanosine 3',5'-bis(diphosphate). Guanosine 3'-diphosphate 5'-triphosphate + H2O <=> Guanosine 3',5'-bis(diphosphate) + Orthophosphate (R03409, EC 3.6.1.11, 3.6.1.40). Catalysed by exopolyphosphatase / guanosine-5'-triphosphate,3'-diphosphate pyrophosphatase: KBW87_09230.
* Guanosine 3',5'-bis(diphosphate) <=> GDP. Guanosine 3',5'-bis(diphosphate) + H2O <=> GDP + Diphosphate (R00336, EC 3.1.7.2). Catalysed by GTP diphosphokinase / guanosine-3',5'-bis(diphosphate) 3'-diphosphatase: KBW87_03855.
* GTP => dGTP. dGTP + Thioredoxin disulfide + H2O <=> GTP + Thioredoxin (R02020, EC 1.17.4.2). Catalysed by ribonucleoside-triphosphate reductase (thioredoxin): nrdJ.
* GTP => dGTP. GTP + Formate <=> dGTP + CO2 + H2O (R11633, EC 1.1.98.6). Catalysed by ribonucleoside-triphosphate reductase (formate): nrdD.
* ITP => IMP. ITP + H2O <=> IMP + Diphosphate (R00720, EC 3.6.1.66). Catalysed by XTP/dITP diphosphohydrolase: KBW87_02260.
* ADP-ribose => D-Ribose 5-phosphate. ADP-ribose + H2O <=> AMP + D-Ribose 5-phosphate (R01054, EC 3.6.1.13, 3.6.1.-). Catalysed by ADP-ribose diphosphatase: KBW87_04810.
* alpha-D-Ribose 1-phosphate <=> D-Ribose 5-phosphate (R01057, EC 5.4.2.2). Catalysed by phosphoglucomutase: KBW87_05565.
* XTP => Xanthosine 5'-phosphate. XTP + H2O <=> Xanthosine 5'-phosphate + Diphosphate (R02720, EC 3.6.1.66). Catalysed by XTP/dITP diphosphohydrolase: KBW87_02260.
* dITP => 2'-Deoxyinosine 5'-phosphate. dITP + H2O <=> 2'-Deoxyinosine 5'-phosphate + Diphosphate (R03531, EC 3.6.1.66). Catalysed by XTP/dITP diphosphohydrolase: KBW87_02260.
* 2',3'-Cyclic AMP => 3'-AMP. 2',3'-Cyclic AMP + H2O <=> 3'-AMP (R03537, EC 3.1.4.16). Catalysed by 2',3'-cyclic-nucleotide 2'-phosphodiesterase / 3'-nucleotidase: KBW87_04430.
* 3'-AMP => Adenosine. 3'-AMP + H2O <=> Adenosine + Orthophosphate (R01562, EC 3.1.3.6). Catalysed by 2',3'-cyclic-nucleotide 2'-phosphodiesterase / 3'-nucleotidase: KBW87_04430.
* 2',3'-Cyclic GMP => Guanosine 3'-phosphate. 2',3'-Cyclic GMP + H2O <=> Guanosine 3'-phosphate (R05135, EC 3.1.4.16). Catalysed by 2',3'-cyclic-nucleotide 2'-phosphodiesterase / 3'-nucleotidase: KBW87_04430.
* Guanosine 3'-phosphate => Guanosine. Guanosine 3'-phosphate + H2O <=> Guanosine + Orthophosphate (R02148, EC 3.1.3.6). Catalysed by 2',3'-cyclic-nucleotide 2'-phosphodiesterase / 3'-nucleotidase: KBW87_04430.

Modules complete in this genome:
* PRPP biosynthesis, ribose-5P => PRPP (M00005)
